A KEGG organism pathway
Organism: Moschus berezovskii (Chinese forest musk deer) (Eukaryotes > Animals > Mammals > Artiodactyla)
The steps and any description are KEGG's general ones. This genome's genes are matched to them by orthology.

[Reactions]
2-trans,6-trans-Farnesal => Farnesoic acid. 2-trans,6-trans-Farnesal + NAD+ + H2O <=> Farnesoic acid + NADH + H+ (R08146, EC 1.2.1.3). Catalysed by aldehyde dehydrogenase (NAD+): ALDH2 (129542763), ALDH3A2 (129544197), ALDH1B1 (129557337).

Name of this pathway: Insect hormone biosynthesis - Moschus berezovskii (Chinese forest musk deer)
KEGG pathway mbez00981
Class: Metabolism > Metabolism of terpenoids and polyketides
